MapMan bin: Cell cycle organisation > cytokinesis > preprophase microtubule organization > TON1-TRM-PP2A (TTP) preprophase band formation complex > component TON1
Species: Zoysia japonica ssp. nagirizaki
Database: MapMan bin assignment (PLAZA 5.0)
Identifier: 13.4.1.2.1
Parent bin: Cell cycle organisation > cytokinesis > preprophase microtubule organization > TON1-TRM-PP2A (TTP) preprophase band formation complex

Genes assigned to this bin (2):
- Zjn_sc00028.1.g04550.1.sm.mkhc
- Zjn_sc00028.1.g04560.1.am.mkhc
